Valine, leucine and isoleucine degradation - Onychostoma macrolepis
KEGG pathway omc00280
Organism: Onychostoma macrolepis (Eukaryotes > Animals > Fishes > Cypriniformes)
Derived from the reference map by orthology, which does not show that the pathway is active here.
Class: Metabolism > Amino acid metabolism

[Leucine degradation, leucine => acetoacetate + acetyl-CoA (module M00036, complete in this genome)]
(1) L-Leucine <=> 4-Methyl-2-oxopentanoate. L-Leucine + 2-Oxoglutarate <=> 4-Methyl-2-oxopentanoate + L-Glutamate (R01090, EC 2.6.1.42). Catalysed by branched-chain amino acid aminotransferase: bcat2 (131535988), bcat1 (131539273).
(2) 4-Methyl-2-oxopentanoate + Enzyme N6-(lipoyl)lysine => [Dihydrolipoyllysine-residue (2-methylpropanoyl)transferase] S-(3-methylbutanoyl)dihydrolipoyllysine. 4-Methyl-2-oxopentanoate + Thiamin diphosphate <=> 3-Methyl-1-hydroxybutyl-ThPP + CO2 (R07601, EC 1.2.4.4). Catalysed by 2-oxoisovalerate dehydrogenase E1 component subunit alpha: bckdha (131524792); 2-oxoisovalerate dehydrogenase E1 component subunit beta: bckdhb (131522206). Then: 3-Methyl-1-hydroxybutyl-ThPP + Enzyme N6-(lipoyl)lysine <=> [Dihydrolipoyllysine-residue (2-methylpropanoyl)transferase] S-(3-methylbutanoyl)dihydrolipoyllysine + Thiamin diphosphate (R07602, EC 1.2.4.4). Catalysed by 2-oxoisovalerate dehydrogenase E1 component subunit alpha: bckdha; 2-oxoisovalerate dehydrogenase E1 component subunit beta: bckdhb.
(3) [Dihydrolipoyllysine-residue (2-methylpropanoyl)transferase] S-(3-methylbutanoyl)dihydrolipoyllysine => 3-Methylbutanoyl-CoA + Enzyme N6-(dihydrolipoyl)lysine. 3-Methylbutanoyl-CoA + Enzyme N6-(dihydrolipoyl)lysine <=> CoA + [Dihydrolipoyllysine-residue (2-methylpropanoyl)transferase] S-(3-methylbutanoyl)dihydrolipoyllysine (R04097, EC 2.3.1.168). Catalysed by 2-oxoisovalerate dehydrogenase E2 component (dihydrolipoyl transacylase): 131551069, dbt (131529621).
(4) Enzyme N6-(dihydrolipoyl)lysine => Enzyme N6-(lipoyl)lysine. Enzyme N6-(dihydrolipoyl)lysine + NAD+ <=> Enzyme N6-(lipoyl)lysine + NADH + H+ (R07618, EC 1.8.1.4). Catalysed by dihydrolipoyl dehydrogenase: dldh (131534905).
(5) From the product of step 3: 3-Methylbutanoyl-CoA => 3-Methylcrotonyl-CoA. 3-Methylbutanoyl-CoA + FAD <=> 3-Methylcrotonyl-CoA + FADH2 (R04095, EC 1.3.8.4, 1.3.8.7). Catalysed by acyl-CoA dehydrogenase: acadm (131522964); isovaleryl-CoA dehydrogenase: ivd (131522995).
(6) 3-Methylcrotonyl-CoA => 3-Methylglutaconyl-CoA. ATP + 3-Methylcrotonyl-CoA + HCO3- <=> ADP + Orthophosphate + 3-Methylglutaconyl-CoA (R04138, EC 6.4.1.4). Catalysed by 3-methylcrotonyl-CoA carboxylase alpha subunit: mccc1 (131529635); 3-methylcrotonyl-CoA carboxylase beta subunit: si:ch211-198n5.11 (131545343), mccc2 (131540064).
(7) 3-Methylglutaconyl-CoA <=> (S)-3-Hydroxy-3-methylglutaryl-CoA. (S)-3-Hydroxy-3-methylglutaryl-CoA <=> 3-Methylglutaconyl-CoA + H2O (R02085, EC 4.2.1.18). Catalysed by methylglutaconyl-CoA hydratase: auh (131548435).
(8) (S)-3-Hydroxy-3-methylglutaryl-CoA => Acetoacetate. (S)-3-Hydroxy-3-methylglutaryl-CoA <=> Acetyl-CoA + Acetoacetate (R01360, EC 4.1.3.4). Catalysed by hydroxymethylglutaryl-CoA lyase: hmgcl (131523321), hmgcll1 (131551964).

[Propanoyl-CoA metabolism, propanoyl-CoA => succinyl-CoA (module M00741, complete in this genome)]
(1) Propanoyl-CoA => (S)-Methylmalonyl-CoA. ATP + Propanoyl-CoA + HCO3- <=> ADP + Orthophosphate + (S)-Methylmalonyl-CoA (R01859, EC 6.4.1.3). Catalysed by propionyl-CoA carboxylase alpha subunit: pcca (131538083); propionyl-CoA carboxylase beta subunit: pccb (131520911).
(2) (S)-Methylmalonyl-CoA <=> (R)-Methylmalonyl-CoA. (R)-Methylmalonyl-CoA <=> (S)-Methylmalonyl-CoA (R02765, EC 5.1.99.1). Catalysed by methylmalonyl-CoA/ethylmalonyl-CoA epimerase: mcee (131543429).
(3) (R)-Methylmalonyl-CoA <=> Succinyl-CoA (R00833, EC 5.4.99.2). Catalysed by methylmalonyl-CoA mutase: mmut (131527394).

[Further reactions]
  3-Methyl-2-oxobutanoic acid + Thiamin diphosphate => 2-Methyl-1-hydroxypropyl-ThPP. 3-Methyl-2-oxobutanoic acid + Thiamin diphosphate <=> 2-Methyl-1-hydroxypropyl-ThPP + CO2 (R07599, EC 1.2.4.4). Catalysed by 2-oxoisovalerate dehydrogenase E1 component subunit alpha: bckdha; 2-oxoisovalerate dehydrogenase E1 component subunit beta: bckdhb.
  2-Methyl-1-hydroxypropyl-ThPP + Enzyme N6-(lipoyl)lysine <=> [Dihydrolipoyllysine-residue (2-methylpropanoyl)transferase] S-(2-methylpropanoyl)dihydrolipoyllysine + Thiamin diphosphate (R07600, EC 1.2.4.4). Catalysed by 2-oxoisovalerate dehydrogenase E1 component subunit alpha: bckdha; 2-oxoisovalerate dehydrogenase E1 component subunit beta: bckdhb.
  (S)-3-Methyl-2-oxopentanoic acid + Thiamin diphosphate => 2-Methyl-1-hydroxybutyl-ThPP. (S)-3-Methyl-2-oxopentanoic acid + Thiamin diphosphate <=> 2-Methyl-1-hydroxybutyl-ThPP + CO2 (R07603, EC 1.2.4.4). Catalysed by 2-oxoisovalerate dehydrogenase E1 component subunit alpha: bckdha; 2-oxoisovalerate dehydrogenase E1 component subunit beta: bckdhb.
  Enzyme N6-(lipoyl)lysine + 2-Methyl-1-hydroxybutyl-ThPP => [Dihydrolipoyllysine-residue (2-methylpropanoyl)transferase] S-(2-methylbutanoyl)dihydrolipoyllysine + Thiamin diphosphate. 2-Methyl-1-hydroxybutyl-ThPP + Enzyme N6-(lipoyl)lysine <=> [Dihydrolipoyllysine-residue (2-methylpropanoyl)transferase] S-(2-methylbutanoyl)dihydrolipoyllysine + Thiamin diphosphate (R07604, EC 1.2.4.4). Catalysed by 2-oxoisovalerate dehydrogenase E1 component subunit alpha: bckdha; 2-oxoisovalerate dehydrogenase E1 component subunit beta: bckdhb.
  [Dihydrolipoyllysine-residue (2-methylpropanoyl)transferase] S-(2-methylbutanoyl)dihydrolipoyllysine => (S)-2-Methylbutanoyl-CoA + Enzyme N6-(dihydrolipoyl)lysine. (S)-2-Methylbutanoyl-CoA + Enzyme N6-(dihydrolipoyl)lysine <=> CoA + [Dihydrolipoyllysine-residue (2-methylpropanoyl)transferase] S-(2-methylbutanoyl)dihydrolipoyllysine (R03174, EC 2.3.1.168). Catalysed by 2-oxoisovalerate dehydrogenase E2 component (dihydrolipoyl transacylase): 131551069, dbt.
  (S)-2-Methylbutanoyl-CoA => 2-Methylbut-2-enoyl-CoA. (S)-2-Methylbutanoyl-CoA + Acceptor <=> 2-Methylbut-2-enoyl-CoA + Reduced acceptor (R03172, EC 1.3.8.1, 1.3.8.5, 1.3.8.7). Catalysed by butyryl-CoA dehydrogenase: acads (131548089); acyl-CoA dehydrogenase: acadm; short-chain 2-methylacyl-CoA dehydrogenase: acadsb (131550702).
  2-Methylbut-2-enoyl-CoA => (2S,3S)-3-Hydroxy-2-methylbutanoyl-CoA. (2S,3S)-3-Hydroxy-2-methylbutanoyl-CoA <=> 2-Methylbut-2-enoyl-CoA + H2O (R04204, EC 4.2.1.17). Catalysed by enoyl-CoA hydratase: echs1 (131552320); enoyl-CoA hydratase / 3-hydroxyacyl-CoA dehydrogenase / 3,2-trans-enoyl-CoA isomerase: ehhadh (131546932); enoyl-CoA hydratase / long-chain 3-hydroxyacyl-CoA dehydrogenase: hadhab (131523450), hadhaa (131526914).
  (2S,3S)-3-Hydroxy-2-methylbutanoyl-CoA <=> 2-Methylacetoacetyl-CoA. (2S,3S)-3-Hydroxy-2-methylbutanoyl-CoA + NAD+ <=> 2-Methylacetoacetyl-CoA + NADH + H+ (R04203, EC 1.1.1.178, 1.1.1.35). Catalysed by 3-hydroxyacyl-CoA dehydrogenase: hadh (131548998); enoyl-CoA hydratase / 3-hydroxyacyl-CoA dehydrogenase / 3,2-trans-enoyl-CoA isomerase: ehhadh; 3-hydroxyacyl-CoA dehydrogenase / 3-hydroxy-2-methylbutyryl-CoA dehydrogenase: hsd17b10 (131532057).
  2-Methylacetoacetyl-CoA => Propanoyl-CoA + Acetyl-CoA. Propanoyl-CoA + Acetyl-CoA <=> CoA + 2-Methylacetoacetyl-CoA (R00927, EC 2.3.1.16). Catalysed by acetyl-CoA acyltransferase 2: acaa2 (131545485); acetyl-CoA acyltransferase: hadhb (131526915); acetyl-CoA acyltransferase 1: acaa1 (131532917).
  Acetyl-CoA <=> Acetoacetyl-CoA. 2 Acetyl-CoA <=> CoA + Acetoacetyl-CoA (R00238, EC 2.3.1.16, 2.3.1.9). Catalysed by acetyl-CoA C-acetyltransferase: acat1 (131548441), acat2 (131527123); acetyl-CoA acyltransferase 2: acaa2; acetyl-CoA acyltransferase: hadhb; acetyl-CoA acyltransferase 1: acaa1.
  Acetyl-CoA + Acetoacetyl-CoA => (S)-3-Hydroxy-3-methylglutaryl-CoA. (S)-3-Hydroxy-3-methylglutaryl-CoA + CoA <=> Acetyl-CoA + H2O + Acetoacetyl-CoA (R01978, EC 2.3.3.10). Catalysed by hydroxymethylglutaryl-CoA synthase: hmgcs1 (131548622).
  [Dihydrolipoyllysine-residue (2-methylpropanoyl)transferase] S-(2-methylpropanoyl)dihydrolipoyllysine => 2-Methylpropanoyl-CoA + Enzyme N6-(dihydrolipoyl)lysine. 2-Methylpropanoyl-CoA + Enzyme N6-(dihydrolipoyl)lysine <=> CoA + [Dihydrolipoyllysine-residue (2-methylpropanoyl)transferase] S-(2-methylpropanoyl)dihydrolipoyllysine (R02662, EC 2.3.1.168). Catalysed by 2-oxoisovalerate dehydrogenase E2 component (dihydrolipoyl transacylase): 131551069, dbt.
  2-Methylpropanoyl-CoA => 2-Methylprop-2-enoyl-CoA. 2-Methylpropanoyl-CoA + Acceptor <=> 2-Methylprop-2-enoyl-CoA + Reduced acceptor (R02661, EC 1.3.8.1, 1.3.8.5, 1.3.8.7, 1.3.99.-). Catalysed by butyryl-CoA dehydrogenase: acads; acyl-CoA dehydrogenase: acadm; short-chain 2-methylacyl-CoA dehydrogenase: acadsb; isobutyryl-CoA dehydrogenase: acad8 (131520534).
  2-Methylprop-2-enoyl-CoA => (S)-3-Hydroxyisobutyryl-CoA. 2-Methylprop-2-enoyl-CoA + H2O <=> (S)-3-Hydroxyisobutyryl-CoA (R04224, EC 4.2.1.17). Catalysed by enoyl-CoA hydratase: echs1; enoyl-CoA hydratase / 3-hydroxyacyl-CoA dehydrogenase / 3,2-trans-enoyl-CoA isomerase: ehhadh; enoyl-CoA hydratase / long-chain 3-hydroxyacyl-CoA dehydrogenase: hadhab, hadhaa.
  (S)-3-Hydroxyisobutyryl-CoA => (S)-3-Hydroxyisobutyrate. (S)-3-Hydroxyisobutyryl-CoA + H2O <=> CoA + (S)-3-Hydroxyisobutyrate (R05064, EC 3.1.2.4). Catalysed by 3-hydroxyisobutyryl-CoA hydrolase: hibch (131547250).
  (S)-3-Hydroxyisobutyrate <=> (S)-Methylmalonate semialdehyde. (S)-3-Hydroxyisobutyrate + NAD+ <=> (S)-Methylmalonate semialdehyde + NADH + H+ (R05066, EC 1.1.1.31). Catalysed by 3-hydroxyisobutyrate dehydrogenase: hibadha (131526035), hibadhb (131521276).
  (S)-Methylmalonate semialdehyde => Methylmalonate. (S)-Methylmalonate semialdehyde + NAD+ + H2O <=> Methylmalonate + NADH + H+ (R03869, EC 1.2.1.3). Catalysed by aldehyde dehydrogenase (NAD+): 131541617, aldh3a2a (131520501), aldh3a1 (131520502), aldh16a1 (131537282), aldh3a2b (131528443); aldehyde dehydrogenase family 9 member A1: aldh9a1b (131526279), aldh9a1a.1 (131545954); aldehyde dehydrogenase family 7 member A1: aldh7a1 (131547733).
  Methylmalonate => (R)-Methylmalonyl-CoA. Methylmalonate + CoA + ATP <=> (R)-Methylmalonyl-CoA + AMP + Diphosphate (R03383, EC 6.2.1.-). Catalysed by malonyl-CoA/methylmalonyl-CoA synthetase: acsf3 (131544946).
  (S)-Methylmalonate semialdehyde => Methylmalonate. Methylmalonate + Hydrogen peroxide <=> (S)-Methylmalonate semialdehyde + Oxygen + H2O (R03871, EC 1.2.3.1). Catalysed by aldehyde oxidase: aox5 (131529641), aox6 (131529646).
  3-Methylcrotonyl-CoA <=> 3-Hydroxyisovaleryl-CoA. 3-Hydroxyisovaleryl-CoA <=> 3-Methylcrotonyl-CoA + H2O (R04137, EC 4.2.1.17). Catalysed by enoyl-CoA hydratase: echs1; enoyl-CoA hydratase / 3-hydroxyacyl-CoA dehydrogenase / 3,2-trans-enoyl-CoA isomerase: ehhadh; enoyl-CoA hydratase / long-chain 3-hydroxyacyl-CoA dehydrogenase: hadhab, hadhaa.
  Acetoacetate <=> Acetoacetyl-CoA. Succinyl-CoA + Acetoacetate <=> Succinate + Acetoacetyl-CoA (R00410, EC 2.8.3.5). Catalysed by 3-oxoacid CoA-transferase: oxct1b (131528221), oxct1a (131545771).
  Acetoacetate => Acetoacetyl-CoA. ATP + Acetoacetate + CoA <=> AMP + Diphosphate + Acetoacetyl-CoA (R01357, EC 6.2.1.16). Catalysed by acetoacetyl-CoA synthetase: aacs (131541022).
  L-Valine <=> 3-Methyl-2-oxobutanoic acid. L-Valine + 2-Oxoglutarate <=> 3-Methyl-2-oxobutanoic acid + L-Glutamate (R01214, EC 2.6.1.42). Catalysed by branched-chain amino acid aminotransferase: bcat2, bcat1.
  (R)-3-Amino-2-methylpropanoate <=> 2-Methyl-3-oxopropanoate. (R)-3-Amino-2-methylpropanoate + Pyruvate <=> 2-Methyl-3-oxopropanoate + L-Alanine (R02050, EC 2.6.1.40). Catalysed by alanine-glyoxylate transaminase / (R)-3-amino-2-methylpropionate-pyruvate transaminase: agxt2 (131528318).
  2-Methyl-3-oxopropanoate => Propanoyl-CoA. 2-Methyl-3-oxopropanoate + CoA + NAD+ <=> Propanoyl-CoA + CO2 + NADH + H+ (R00922, EC 1.2.1.27). Catalysed by malonate-semialdehyde dehydrogenase (acetylating) / methylmalonate-semialdehyde dehydrogenase: aldh6a1 (131523769).
  L-Isoleucine => (S)-3-Methyl-2-oxopentanoic acid. L-Isoleucine + H2O + Oxygen <=> (S)-3-Methyl-2-oxopentanoic acid + Ammonia + Hydrogen peroxide (R02197, EC 1.4.3.2). Catalysed by L-amino-acid oxidase: il4i1 (131520712).
  L-Isoleucine <=> (S)-3-Methyl-2-oxopentanoic acid. L-Isoleucine + 2-Oxoglutarate <=> (S)-3-Methyl-2-oxopentanoic acid + L-Glutamate (R02199, EC 2.6.1.42). Catalysed by branched-chain amino acid aminotransferase: bcat2, bcat1.
  L-3-Aminoisobutanoate <=> (S)-Methylmalonate semialdehyde. L-3-Aminoisobutanoate + 2-Oxoglutarate <=> (S)-Methylmalonate semialdehyde + L-Glutamate (R04188, EC 2.6.1.22). Catalysed by 4-aminobutyrate aminotransferase / (S)-3-amino-2-methylpropionate transaminase: abat (131535939).

[Compounds on the reference map, across all species]
Acetyl-CoA; Thiamin diphosphate; Succinyl-CoA; Propanoyl-CoA; L-Leucine; 3-Methyl-2-oxobutanoic acid; Acetoacetate; L-Valine; 4-Methyl-2-oxopentanoate; Acetoacetyl-CoA; 2-Methyl-3-oxopropanoate; (S)-3-Hydroxy-3-methylglutaryl-CoA; L-Isoleucine; 2-Methylpropanoyl-CoA; (S)-3-Methyl-2-oxopentanoic acid; (S)-Methylmalonyl-CoA; (R)-3-Amino-2-methylpropanoate; (R)-Methylmalonyl-CoA; Methylmalonate; 3-Methylbutanoyl-CoA; 3-Methylcrotonyl-CoA; 3-Methylglutaconyl-CoA; L-3-Aminoisobutanoate; 2-Methylacetoacetyl-CoA; 2-Methylbut-2-enoyl-CoA; 2-Methylprop-2-enoyl-CoA; (2S,3S)-3-Hydroxy-2-methylbutanoyl-CoA; Branched chain fatty acid; 3-Hydroxyisovaleryl-CoA; (S)-3-Hydroxyisobutyryl-CoA; (S)-3-Hydroxyisobutyrate; (S)-Methylmalonate semialdehyde; Enzyme N6-(lipoyl)lysine; Enzyme N6-(dihydrolipoyl)lysine; 3-Methyl-1-hydroxybutyl-ThPP; [Dihydrolipoyllysine-residue (2-methylpropanoyl)transferase] S-(3-methylbutanoyl)dihydrolipoyllysine; 2-Methyl-1-hydroxypropyl-ThPP; [Dihydrolipoyllysine-residue (2-methylpropanoyl)transferase] S-(2-methylpropanoyl)dihydrolipoyllysine; 2-Methyl-1-hydroxybutyl-ThPP; [Dihydrolipoyllysine-residue (2-methylpropanoyl)transferase] S-(2-methylbutanoyl)dihydrolipoyllysine; (S)-2-Methylbutanoyl-CoA; 3-Hydroxyisovalerate

[Modules complete in this genome]
  Leucine degradation, leucine => acetoacetate + acetyl-CoA (M00036)
  Propanoyl-CoA metabolism, propanoyl-CoA => succinyl-CoA (M00741)

[Related pathways]
  Citrate cycle (TCA cycle); Pyrimidine metabolism; Valine, leucine and isoleucine biosynthesis; Propanoate metabolism; Terpenoid backbone biosynthesis
